Organism: Allosphingosinicella ginsenosidimutans. Proteins placed by automatic annotation (unreviewed entries).

Sub-pathway: L-glutamate from L-proline
Step 2 of 2: L-glutamate gamma-semialdehyde dehydrogenase (EC 1.2.1.88); proline dehydrogenase (EC 1.5.5.2). Genes: putA (FRZ32_09510, A0A5C6TV71)
  L-glutamate 5-semialdehyde + NAD(+) + H2O = L-glutamate + NADH + 2 H(+) [RHEA:30235]
  L-proline + a quinone = (S)-1-pyrroline-5-carboxylate + a quinol + H(+) [RHEA:23784]

Pathway: L-proline degradation into L-glutamate (amino-acid degradation) in Allosphingosinicella ginsenosidimutans.
